SRR22360834_bin.10 (ParkinsonLab/Chicken_microbiome): guanosine nucleotides degradation III
Organism: Candidatus Heritagella intestinalis
26 reactions and 3 genes.

1. Adenosine 5'-monophosphate phosphohydrolase, EC 3.1.3.5
   H2O + AMP → Phosphate + Adenosine  (cytosol)
   Genes: k141_38545_1229_486

2. Adenosine:phosphate alpha-D-ribosyltransferase, EC 2.4.2.1
   Phosphate + Adenosine ⇌ Ribose 1-phosphate + Adenine  (cytosol)
   Genes: k141_70396_447_1148

3. Deoxyadenosine:orthophosphate ribosyltransferase, EC 2.4.2.1
   Phosphate + Deoxyadenosine ⇌ Adenine + deoxyribose-1-phosphate  (cytosol)
   Genes: k141_70396_447_1148

4. Deoxyguanosine:orthophosphate ribosyltransferase, EC 2.4.2.2, 2.4.2.4
   Phosphate + Deoxyguanosine ⇌ Guanine + deoxyribose-1-phosphate  (cytosol)
   Genes: k141_70396_1607_2800 or k141_70396_447_1148

5. guanosine:phosphate alpha-D-ribosyltransferase, EC 2.4.2.1
   Phosphate + Guanosine ⇌ Ribose 1-phosphate + Guanine  (cytosol)
   Genes: k141_70396_447_1148

6. inosine:phosphate alpha-D-ribosyltransferase, EC 2.4.2.1
   Phosphate + Inosine ⇌ Ribose 1-phosphate + HYXN  (cytosol)
   Genes: k141_70396_447_1148

7. Deoxyinosine:orthophosphate ribosyltransferase, EC 2.4.2.2, 2.4.2.4
   Phosphate + Deoxyinosine ⇌ deoxyribose-1-phosphate + HYXN  (cytosol)
   Genes: k141_70396_1607_2800 or k141_70396_447_1148

8. deoxyuridine:orthophosphate 2-deoxy-D-ribosyltransferase, EC 2.4.2.2, 2.4.2.4
   Phosphate + Deoxyuridine ⇌ deoxyribose-1-phosphate + Uracil  (cytosol)
   Genes: k141_70396_1607_2800 or k141_70396_447_1148

9. purine-nucleoside:phosphate ribosyltransferase, EC 2.4.2.1
   Phosphate + Nebularine ⇌ Ribose 1-phosphate + Purine  (cytosol)
   Genes: k141_70396_447_1148

10. Cytidine-5'-monophosphate phosphohydrolase, EC 3.1.3.5
   H2O + CMP → Phosphate + Cytidine  (cytosol)
   Genes: k141_38545_1229_486

11. Uridine 5'-monophosphate phosphohydrolase, EC 3.1.3.5
   H2O + UMP → Phosphate + Uridine  (cytosol)
   Genes: k141_38545_1229_486

12. Inosine 5'-monophosphate phosphohydrolase, EC 3.1.3.5
   H2O + IMP → Phosphate + Inosine  (cytosol)
   Genes: k141_38545_1229_486

13. Guanosine 5'-monophosphate phosphohydrolase, EC 3.1.3.5
   H2O + GMP → Phosphate + Guanosine  (cytosol)
   Genes: k141_38545_1229_486

14. Thymidylate 5'-phosphohydrolase, EC 3.1.3.5
   H2O + dTMP → Phosphate + Thymidine  (cytosol)
   Genes: k141_38545_1229_486

15. 2'-Deoxycytidine 5'-monophosphate phosphohydrolase, EC 3.1.3.5
   H2O + dCMP → Phosphate + Deoxycytidine  (cytosol)
   Genes: k141_38545_1229_486

16. 2'-Deoxyguanosine 5'-monophosphate phosphohydrolase, EC 3.1.3.5
   H2O + dGMP → Phosphate + Deoxyguanosine  (cytosol)
   Genes: k141_38545_1229_486

17. 2'-Deoxyadenosine 5'-monophosphate phosphohydrolase, EC 3.1.3.5
   H2O + dAMP → Phosphate + Deoxyadenosine  (cytosol)
   Genes: k141_38545_1229_486

18. 2'-Deoxyuridine 5'-monophosphate phosphohydrolase, EC 3.1.3.5
   H2O + dUMP → Phosphate + Deoxyuridine  (cytosol)
   Genes: k141_38545_1229_486

19. Nicotinamide ribonucleotide phosphohydrolase, EC 3.1.3.5
   H2O + Nicotinamide ribonucleotide → Phosphate + N-Ribosylnicotinamide  (cytosol)
   Genes: k141_38545_1229_486

20. N-Ribosylnicotinamide:orthophosphate ribosyltransferase, EC 2.4.2.1
   Phosphate + N-Ribosylnicotinamide → H+ + Ribose 1-phosphate + Nicotinamide  (cytosol)
   Genes: k141_70396_447_1148

21. Xanthosine 5'-phosphate phosphohydrolase, EC 3.1.3.5
   H2O + XMP → Phosphate + Xanthosine  (cytosol)
   Genes: k141_38545_1229_486

22. Xanthosine:orthophosphate ribosyltransferase, EC 2.4.2.1
   Phosphate + Xanthosine → Ribose 1-phosphate + XAN  (cytosol)
   Genes: k141_70396_447_1148

23. Nicotinate D-ribonucleotide phosphohydrolase, EC 3.1.3.5
   H2O + Nicotinate ribonucleotide → Phosphate + Nicotinate D-ribonucleoside  (cytosol)
   Genes: k141_38545_1229_486

24. Nicotinate D-ribonucleoside:orthophosphate ribosyltransferase, EC 2.4.2.1
   Phosphate + Nicotinate D-ribonucleoside → H+ + Ribose 1-phosphate + Niacin  (cytosol)
   Genes: k141_70396_447_1148

25. 5'-ribonucleotide phosphohydrolase, EC 3.1.3.5
   H2O + 5'-Ribonucleotide → Phosphate + H+ + Ribonucleoside  (cytosol)
   Genes: k141_38545_1229_486

26. 5'-nucleotidase (dIMP), EC 3.1.3.5
   H2O + dIMP → Phosphate + Deoxyinosine  (cytosol)
   Genes: k141_38545_1229_486